A KEGG organism pathway
Organism: Lachnoanaerobaculum gingivalis (Prokaryotes > Bacteria > Clostridia > Lachnoanaerobaculum)
Genes are placed on KEGG's reference pathway by orthology. The organism may not use every step.

Reaction sequence 1 (genes listed for only part of it):
Step 1: 3-Phospho-D-glycerate => 3-Phosphonooxypyruvate. 3-Phospho-D-glycerate + NAD+ <=> 3-Phosphonooxypyruvate + NADH + H+ (R01513, EC 1.1.1.95). Catalysed by D-3-phosphoglycerate dehydrogenase / 2-oxoglutarate reductase: QJR73_14205.
Step 2: 3-Phosphonooxypyruvate => O-Phospho-L-serine. O-Phospho-L-serine + 2-Oxoglutarate <=> 3-Phosphonooxypyruvate + L-Glutamate (R04173, EC 2.6.1.52). Catalysed by phosphoserine aminotransferase: serC (QJR73_14200).
Step 3: O-Phospho-L-serine => L-Serine. Reaction R00582. No gene is listed for this step.

Reaction sequence 2 (genes listed for only part of it):
Step 1: D-Ribulose 5-phosphate + Formaldehyde => D-arabino-Hex-3-ulose 6-phosphate. Reaction R05338. No gene is listed for this step.
Step 2: D-arabino-Hex-3-ulose 6-phosphate => D-Fructose 6-phosphate. Reaction R05339. No gene is listed for this step.
Step 3: D-Fructose 6-phosphate => D-Fructose 1,6-bisphosphate. ATP + D-Fructose 6-phosphate <=> ADP + D-Fructose 1,6-bisphosphate (R00756, EC 2.7.1.11). Catalysed by 6-phosphofructokinase 1: pfkA (QJR73_12870); ATP-dependent phosphofructokinase / diphosphate-dependent phosphofructokinase: QJR73_08085, QJR73_13980.
Step 4: D-Fructose 1,6-bisphosphate <=> D-Glyceraldehyde 3-phosphate. D-Fructose 1,6-bisphosphate <=> Glycerone phosphate + D-Glyceraldehyde 3-phosphate (R01068, EC 4.1.2.13). Catalysed by fructose-bisphosphate aldolase, class II: fba (QJR73_05230), QJR73_11205, QJR73_11695.

Further reactions:
  Glycine => L-Serine. 5,10-Methylenetetrahydrofolate + Glycine + H2O <=> Tetrahydrofolate + L-Serine (R00945, EC 2.1.2.1). Catalysed by glycine hydroxymethyltransferase: glyA (QJR73_09090).
  2-Phospho-D-glycerate <=> Phosphoenolpyruvate. 2-Phospho-D-glycerate <=> Phosphoenolpyruvate + H2O (R00658, EC 4.2.1.11). Catalysed by enolase 1/2/3: eno (QJR73_03620).
  Acetate <=> Acetyl phosphate. ATP + Acetate <=> ADP + Acetyl phosphate (R00315, EC 2.7.2.1). Catalysed by acetate kinase: QJR73_01840.
  Acetyl phosphate <=> Acetyl-CoA. Acetyl-CoA + Orthophosphate <=> CoA + Acetyl phosphate (R00230, EC 2.3.1.8). Catalysed by phosphate acetyltransferase: pta (QJR73_01835).
  Dimethylamine => 2-(Methylthio)ethanesulfonate. Dimethylamine + Coenzyme M <=> 2-(Methylthio)ethanesulfonate + Methylamine (R09999, EC 2.1.1.247, 2.1.1.249). Catalysed by dimethylamine corrinoid protein: QJR73_09750.
  D-Fructose 1,6-bisphosphate => D-Fructose 6-phosphate. D-Fructose 1,6-bisphosphate + H2O <=> D-Fructose 6-phosphate + Orthophosphate (R00762, EC 3.1.3.11). Catalysed by fructose-1,6-bisphosphatase III: QJR73_05300.
  CO2 <=> CO. CO + H2O + 2 Oxidized ferredoxin <=> CO2 + 2 Reduced ferredoxin + 2 H+ (R07157, EC 1.2.7.4). Catalysed by anaerobic carbon-monoxide dehydrogenase catalytic subunit: cooS (QJR73_11450).
  L-Serine => 5,10-Methylenetetrahydromethanopterin. L-Serine + 5,6,7,8-Tetrahydromethanopterin <=> 5,10-Methylenetetrahydromethanopterin + Glycine + H2O (R09099, EC 2.1.2.1). Catalysed by glycine hydroxymethyltransferase: glyA.
  2-Phospho-D-glycerate <=> 3-Phospho-D-glycerate (R01518, EC 5.4.2.12). Catalysed by 2,3-bisphosphoglycerate-independent phosphoglycerate mutase: gpmI (QJR73_09985); 2,3-bisphosphoglycerate-independent phosphoglycerate mutase: QJR73_09390.
  Pyruvate => Phosphoenolpyruvate. ATP + Pyruvate + H2O <=> AMP + Phosphoenolpyruvate + Orthophosphate (R00199, EC 2.7.9.2). Catalysed by pyruvate, water dikinase: QJR73_00270.

The pathway described above: Methane metabolism - Lachnoanaerobaculum gingivalis
KEGG pathway lgg00680
Class: Metabolism > Energy metabolism
